Organism: Picathartes gymnocephalus. Proteins placed by automatic annotation (unreviewed entries).

Sub-pathway: myo-inositol from D-glucose 6-phosphate
Step 1 of 2: inositol-3-phosphate synthase (EC 5.5.1.4). Genes: Isyna1a (PICGYM_R14071, A0A851BE42)
  D-glucose 6-phosphate = 1D-myo-inositol 3-phosphate [RHEA:10716]
Step 2 of 2: inositol-phosphate phosphatase (EC 3.1.3.25). Genes: Impa2 (PICGYM_R10226, A0A851BPC3)
  a myo-inositol phosphate + H2O = myo-inositol + phosphate [RHEA:24056]

Not placed at a step:
Other members. Genes: Impa1 (PICGYM_R07876, A0A851BER7)

Pathway: myo-inositol biosynthesis (polyol metabolism) in Picathartes gymnocephalus.
